L-proline degradation into L-glutamate in Pseudoalteromonas ulvae

Class: Amino-acid degradation. Proteins placed by automatic annotation (unreviewed entries).

Sub-pathway: L-glutamate from L-proline
Step 2 of 2: L-glutamate gamma-semialdehyde dehydrogenase (EC 1.2.1.88); proline dehydrogenase (EC 1.5.5.2). Genes: putA (B1199_11925, A0A244CQ86)
  L-glutamate 5-semialdehyde + NAD(+) + H2O = L-glutamate + NADH + 2 H(+) [RHEA:30235]
  L-proline + a quinone = (S)-1-pyrroline-5-carboxylate + a quinol + H(+) [RHEA:23784]
